Target: Lce1a1
Organism: Mus musculus (translated from human by orthology)
Identifier: Q9CQH5

Regulation collected from pathway and interaction resources:
Tp53 (Cellular tumor antigen p53) regulates transcription of Lce1a1 [HOCOMOCO, PAZAR, DoRothEA confidence C; PMID 21394211]
Binding partners, no direction known: Adamtsl4 [HuRI, IntAct; PMID 25416956, 32296183]; Hoxa1 [HuRI, IntAct; PMID 25416956, 29892012, 31515488, 32296183]; Krtap1-3 [HuRI, IntAct; PMID 27107012, 32296183]; Krtap1-5 [HuRI, IntAct; PMID 27107012, 32296183]; Krtap10-10 [HuRI, IntAct; PMID 25416956, 29892012, 32296183]; Krtap10-20 [HuRI, IntAct; PMID 25416956, 29892012, 32296183]; Krtap10-21 [HuRI, IntAct; PMID 25416956, 29892012, 32296183]; Krtap10-22 [HuRI, IntAct; PMID 25416956, 29892012, 32296183]; Krtap10-23 [HuRI, IntAct; PMID 25416956, 29892012, 32296183]; Krtap10-24 [HuRI, IntAct; PMID 25416956, 29892012, 32296183]; Krtap10-25 [HuRI, IntAct; PMID 25416956, 29892012, 32296183]; Krtap10-26 [HuRI, IntAct; PMID 25416956, 29892012, 32296183]; Krtap10-27 [HuRI, IntAct; PMID 25416956, 29892012, 32296183]; Krtap10-28 [HuRI, IntAct; PMID 25416956, 29892012, 32296183]; Krtap10-29 [HuRI, IntAct; PMID 25416956, 29892012, 32296183]; Krtap10-30 [HuRI, IntAct; PMID 25416956, 29892012, 32296183]; Krtap10-31 [HuRI, IntAct; PMID 25416956, 29892012, 32296183]; Krtap10-32 [HuRI, IntAct; PMID 25416956, 29892012, 32296183]; Krtap10-33 [HuRI, IntAct; PMID 25416956, 29892012, 32296183]; Krtap10-34 [HuRI, IntAct; PMID 25416956, 29892012, 32296183]; Krtap10-4 [HuRI, IntAct; PMID 25416956, 29892012, 32296183]; Krtap12-1 [HuRI, IntAct; PMID 32296183]; Krtap12-20 [HuRI, IntAct; PMID 32296183]; Krtap12-21 [HuRI, IntAct; PMID 32296183]; Krtap12-22 [HuRI, IntAct; PMID 32296183]; Krtap12-23 [HuRI, IntAct; PMID 32296183]; Krtap3-2 [HuRI, IntAct; PMID 25416956, 29892012, 31515488, 32296183]; Krtap4-13 [HuRI, IntAct; PMID 25416956, 29892012, 32296183]; Krtap4-2 [HuRI, IntAct; PMID 25416956, 29892012, 32296183]; Krtap4-24 [HuRI, IntAct; PMID 25416956, 29892012, 32296183]
Binding partners, no direction known: Krtap4-25 [HuRI, IntAct; PMID 25416956, 29892012, 32296183]; Krtap4-26 [HuRI, IntAct; PMID 25416956, 29892012, 32296183]; Krtap4-6 [HuRI, IntAct; PMID 25416956, 29892012, 32296183]; Krtap4-7 [HuRI, IntAct; PMID 25416956, 29892012, 32296183]; Krtap5-20 [HuRI, IntAct; PMID 25416956, 29892012, 31515488, 32296183]; Krtap5-21 [HuRI, IntAct; PMID 25416956, 29892012, 31515488, 32296183]; Krtap5-24 [HuRI, IntAct; PMID 25416956, 29892012, 31515488, 32296183]; Krtap5-25 [HuRI, IntAct; PMID 25416956, 29892012, 31515488, 32296183]; Krtap5-4 [HuRI, IntAct; PMID 25416956, 29892012, 31515488, 32296183]; Krtap5-5 [HuRI, IntAct; PMID 25416956, 29892012, 31515488, 32296183]; Krtap9-1 [HuRI, IntAct; PMID 25416956, 29892012, 32296183]; Krtap9-20 [HuRI, IntAct; PMID 25416956, 29892012, 32296183]; Krtap9-21 [HuRI, IntAct; PMID 25416956, 29892012, 32296183]; Krtap9-22 [HuRI, IntAct; PMID 25416956, 29892012, 32296183]; Krtap9-3 [HuRI, IntAct; PMID 27107012, 32296183]